L-tyrosine degradation I in Globisporangium ultimum
Subsystem of 16bestgem Pythium ultimum, a genome-scale metabolic model of Globisporangium ultimum. It holds 5 reactions and 15 genes.

1. L-Tyrosine:2-oxoglutarate aminotransferase
   L-tyrosine + 2-oxoglutarate ⇌ 3-(4-hydroxyphenyl)pyruvate + L-glutamate  (cytosol)
   Genes: (PYU1_T000769) or (PYU1_T004751) or (PYU1_T013734) or (PYU1_T006996) or (PYU1_T007127)

2. 4-Hydroxyphenylpyruvate:oxygen oxidoreductase
   3-(4-hydroxyphenyl)pyruvate + dioxygen → CO2 + homogentisate  (cytosol)
   Genes: (PYU1_T003110) or (PYU1_T013247) or (PYU1_T013248)

3. Homogentisate:oxygen 1,2-oxidoreductase (decyclizing)
   dioxygen + homogentisate → H+ + 4-maleyl-acetoacetate  (cytosol)
   Genes: PYU1_T005919

4. 4-Maleylacetoacetate cis-trans-isomerase
   4-maleyl-acetoacetate → 4-fumaryl-acetoacetate  (cytosol)
   Genes: (PYU1_T005494) or (PYU1_T010624) or (PYU1_T010624 and PYU1_T005494)

5. 4-Fumarylacetoacetate fumarylhydrola
   4-fumaryl-acetoacetate + H2O → fumarate + acetoacetate + H+  (cytosol)
   Genes: (PYU1_T006339) or (PYU1_T005494) or (PYU1_T010624) or (PYU1_T002188 and PYU1_T002187) or (PYU1_T012040) or (PYU1_T010624 and PYU1_T005494)